S-adenosyl-L-methionine biosynthesis in Halanaerobium praevalens DSM 2228

Class: Amino-acid biosynthesis. Proteins placed by automatic annotation (unreviewed entries).

Sub-pathway: S-adenosyl-L-methionine from L-methionine
Step 1 of 1: methionine adenosyltransferase (EC 2.5.1.6). Genes: metK (Hprae_0745, E3DQS4)
  L-methionine + ATP + H2O = S-adenosyl-L-methionine + phosphate + diphosphate [RHEA:21080]
